A KEGG organism pathway
Organism: Chelonus insularis (Eukaryotes > Animals > Insects > Hymenoptera)
Derived from the reference map by orthology, which does not show that the pathway is active here.

[Reaction sequence 1]
1. L-Leucine <=> 4-Methyl-2-oxopentanoate. L-Leucine + 2-Oxoglutarate <=> 4-Methyl-2-oxopentanoate + L-Glutamate (R01090, EC 2.6.1.42). Catalysed by branched-chain amino acid aminotransferase: Bcat (118074669).
2. 4-Methyl-2-oxopentanoate + Enzyme N6-(lipoyl)lysine => [Dihydrolipoyllysine-residue (2-methylpropanoyl)transferase] S-(3-methylbutanoyl)dihydrolipoyllysine. 4-Methyl-2-oxopentanoate + Thiamin diphosphate <=> 3-Methyl-1-hydroxybutyl-ThPP + CO2 (R07601, EC 1.2.4.4). Catalysed by 2-oxoisovalerate dehydrogenase E1 component subunit alpha: BckdhA (118069732); 2-oxoisovalerate dehydrogenase E1 component subunit beta: BckdhB (118071009). Then: 3-Methyl-1-hydroxybutyl-ThPP + Enzyme N6-(lipoyl)lysine <=> [Dihydrolipoyllysine-residue (2-methylpropanoyl)transferase] S-(3-methylbutanoyl)dihydrolipoyllysine + Thiamin diphosphate (R07602, EC 1.2.4.4). Catalysed by 2-oxoisovalerate dehydrogenase E1 component subunit alpha: BckdhA; 2-oxoisovalerate dehydrogenase E1 component subunit beta: BckdhB.
3. [Dihydrolipoyllysine-residue (2-methylpropanoyl)transferase] S-(3-methylbutanoyl)dihydrolipoyllysine => 3-Methylbutanoyl-CoA + Enzyme N6-(dihydrolipoyl)lysine. 3-Methylbutanoyl-CoA + Enzyme N6-(dihydrolipoyl)lysine <=> CoA + [Dihydrolipoyllysine-residue (2-methylpropanoyl)transferase] S-(3-methylbutanoyl)dihydrolipoyllysine (R04097, EC 2.3.1.168). Catalysed by 2-oxoisovalerate dehydrogenase E2 component (dihydrolipoyl transacylase): Dbct (118069591).
4. Enzyme N6-(dihydrolipoyl)lysine => Enzyme N6-(lipoyl)lysine. Enzyme N6-(dihydrolipoyl)lysine + NAD+ <=> Enzyme N6-(lipoyl)lysine + NADH + H+ (R07618, EC 1.8.1.4). Catalysed by dihydrolipoyl dehydrogenase: 118071313.
5. From the product of step 3: 3-Methylbutanoyl-CoA => 3-Methylcrotonyl-CoA. 3-Methylbutanoyl-CoA + FAD <=> 3-Methylcrotonyl-CoA + FADH2 (R04095, EC 1.3.8.4, 1.3.8.7). Catalysed by acyl-CoA dehydrogenase: Mcad (118071915); isovaleryl-CoA dehydrogenase: 118073974.
6. 3-Methylcrotonyl-CoA => 3-Methylglutaconyl-CoA. ATP + 3-Methylcrotonyl-CoA + HCO3- <=> ADP + Orthophosphate + 3-Methylglutaconyl-CoA (R04138, EC 6.4.1.4). Catalysed by 3-methylcrotonyl-CoA carboxylase alpha subunit: Mccc1 (118065440); 3-methylcrotonyl-CoA carboxylase beta subunit: Mccc2 (118074478).
7. 3-Methylglutaconyl-CoA <=> (S)-3-Hydroxy-3-methylglutaryl-CoA. (S)-3-Hydroxy-3-methylglutaryl-CoA <=> 3-Methylglutaconyl-CoA + H2O (R02085, EC 4.2.1.18). Catalysed by methylglutaconyl-CoA hydratase: 118064741.
8. (S)-3-Hydroxy-3-methylglutaryl-CoA => Acetoacetate. (S)-3-Hydroxy-3-methylglutaryl-CoA <=> Acetyl-CoA + Acetoacetate (R01360, EC 4.1.3.4). Catalysed by hydroxymethylglutaryl-CoA lyase: Hmgcl (118069217).

[Further reactions]
- 3-Methyl-2-oxobutanoic acid + Thiamin diphosphate => 2-Methyl-1-hydroxypropyl-ThPP. 3-Methyl-2-oxobutanoic acid + Thiamin diphosphate <=> 2-Methyl-1-hydroxypropyl-ThPP + CO2 (R07599, EC 1.2.4.4). Catalysed by 2-oxoisovalerate dehydrogenase E1 component subunit alpha: BckdhA; 2-oxoisovalerate dehydrogenase E1 component subunit beta: BckdhB.
- 2-Methyl-1-hydroxypropyl-ThPP + Enzyme N6-(lipoyl)lysine <=> [Dihydrolipoyllysine-residue (2-methylpropanoyl)transferase] S-(2-methylpropanoyl)dihydrolipoyllysine + Thiamin diphosphate (R07600, EC 1.2.4.4). Catalysed by 2-oxoisovalerate dehydrogenase E1 component subunit alpha: BckdhA; 2-oxoisovalerate dehydrogenase E1 component subunit beta: BckdhB.
- (S)-3-Methyl-2-oxopentanoic acid + Thiamin diphosphate => 2-Methyl-1-hydroxybutyl-ThPP. (S)-3-Methyl-2-oxopentanoic acid + Thiamin diphosphate <=> 2-Methyl-1-hydroxybutyl-ThPP + CO2 (R07603, EC 1.2.4.4). Catalysed by 2-oxoisovalerate dehydrogenase E1 component subunit alpha: BckdhA; 2-oxoisovalerate dehydrogenase E1 component subunit beta: BckdhB.
- Enzyme N6-(lipoyl)lysine + 2-Methyl-1-hydroxybutyl-ThPP => [Dihydrolipoyllysine-residue (2-methylpropanoyl)transferase] S-(2-methylbutanoyl)dihydrolipoyllysine + Thiamin diphosphate. 2-Methyl-1-hydroxybutyl-ThPP + Enzyme N6-(lipoyl)lysine <=> [Dihydrolipoyllysine-residue (2-methylpropanoyl)transferase] S-(2-methylbutanoyl)dihydrolipoyllysine + Thiamin diphosphate (R07604, EC 1.2.4.4). Catalysed by 2-oxoisovalerate dehydrogenase E1 component subunit alpha: BckdhA; 2-oxoisovalerate dehydrogenase E1 component subunit beta: BckdhB.
- [Dihydrolipoyllysine-residue (2-methylpropanoyl)transferase] S-(2-methylbutanoyl)dihydrolipoyllysine => (S)-2-Methylbutanoyl-CoA + Enzyme N6-(dihydrolipoyl)lysine. (S)-2-Methylbutanoyl-CoA + Enzyme N6-(dihydrolipoyl)lysine <=> CoA + [Dihydrolipoyllysine-residue (2-methylpropanoyl)transferase] S-(2-methylbutanoyl)dihydrolipoyllysine (R03174, EC 2.3.1.168). Catalysed by 2-oxoisovalerate dehydrogenase E2 component (dihydrolipoyl transacylase): Dbct.
- (S)-2-Methylbutanoyl-CoA => 2-Methylbut-2-enoyl-CoA. (S)-2-Methylbutanoyl-CoA + Acceptor <=> 2-Methylbut-2-enoyl-CoA + Reduced acceptor (R03172, EC 1.3.8.1, 1.3.8.5, 1.3.8.7). Catalysed by butyryl-CoA dehydrogenase: Arc42 (118075088); acyl-CoA dehydrogenase: Mcad; short-chain 2-methylacyl-CoA dehydrogenase: 118067727.
- 2-Methylbut-2-enoyl-CoA => (2S,3S)-3-Hydroxy-2-methylbutanoyl-CoA. (2S,3S)-3-Hydroxy-2-methylbutanoyl-CoA <=> 2-Methylbut-2-enoyl-CoA + H2O (R04204, EC 4.2.1.17). Catalysed by enoyl-CoA hydratase: Echs1 (118075086); enoyl-CoA hydratase / long-chain 3-hydroxyacyl-CoA dehydrogenase: Mtpalpha (118072068).
- (2S,3S)-3-Hydroxy-2-methylbutanoyl-CoA <=> 2-Methylacetoacetyl-CoA. (2S,3S)-3-Hydroxy-2-methylbutanoyl-CoA + NAD+ <=> 2-Methylacetoacetyl-CoA + NADH + H+ (R04203, EC 1.1.1.178, 1.1.1.35). Catalysed by 3-hydroxyacyl-CoA dehydrogenase / 3-hydroxy-2-methylbutyryl-CoA dehydrogenase: scu (118071768), 118073789.
- 2-Methylacetoacetyl-CoA => Propanoyl-CoA + Acetyl-CoA. Propanoyl-CoA + Acetyl-CoA <=> CoA + 2-Methylacetoacetyl-CoA (R00927, EC 2.3.1.16). Catalysed by acetyl-CoA acyltransferase 2: yip2 (118071519); acetyl-CoA acyltransferase: Mtpbeta (118074195).
- Acetyl-CoA <=> Acetoacetyl-CoA. 2 Acetyl-CoA <=> CoA + Acetoacetyl-CoA (R00238, EC 2.3.1.16, 2.3.1.9). Catalysed by acetyl-CoA C-acetyltransferase: Acat2 (118065069), Acat1 (118070265); acetyl-CoA acyltransferase 2: yip2; acetyl-CoA acyltransferase: Mtpbeta.
- Acetyl-CoA + Acetoacetyl-CoA => (S)-3-Hydroxy-3-methylglutaryl-CoA. (S)-3-Hydroxy-3-methylglutaryl-CoA + CoA <=> Acetyl-CoA + H2O + Acetoacetyl-CoA (R01978, EC 2.3.3.10). Catalysed by hydroxymethylglutaryl-CoA synthase: Hmgs (118069242).
- [Dihydrolipoyllysine-residue (2-methylpropanoyl)transferase] S-(2-methylpropanoyl)dihydrolipoyllysine => 2-Methylpropanoyl-CoA + Enzyme N6-(dihydrolipoyl)lysine. 2-Methylpropanoyl-CoA + Enzyme N6-(dihydrolipoyl)lysine <=> CoA + [Dihydrolipoyllysine-residue (2-methylpropanoyl)transferase] S-(2-methylpropanoyl)dihydrolipoyllysine (R02662, EC 2.3.1.168). Catalysed by 2-oxoisovalerate dehydrogenase E2 component (dihydrolipoyl transacylase): Dbct.
- 2-Methylpropanoyl-CoA => 2-Methylprop-2-enoyl-CoA. 2-Methylpropanoyl-CoA + Acceptor <=> 2-Methylprop-2-enoyl-CoA + Reduced acceptor (R02661, EC 1.3.8.1, 1.3.8.5, 1.3.8.7). Catalysed by butyryl-CoA dehydrogenase: Arc42; acyl-CoA dehydrogenase: Mcad; short-chain 2-methylacyl-CoA dehydrogenase: 118067727.
- 2-Methylprop-2-enoyl-CoA => (S)-3-Hydroxyisobutyryl-CoA. 2-Methylprop-2-enoyl-CoA + H2O <=> (S)-3-Hydroxyisobutyryl-CoA (R04224, EC 4.2.1.17). Catalysed by enoyl-CoA hydratase: Echs1; enoyl-CoA hydratase / long-chain 3-hydroxyacyl-CoA dehydrogenase: Mtpalpha.
- (S)-3-Hydroxyisobutyryl-CoA => (S)-3-Hydroxyisobutyrate. (S)-3-Hydroxyisobutyryl-CoA + H2O <=> CoA + (S)-3-Hydroxyisobutyrate (R05064, EC 3.1.2.4). Catalysed by 3-hydroxyisobutyryl-CoA hydrolase: Hibch (118066020).
- (S)-3-Hydroxyisobutyrate <=> (S)-Methylmalonate semialdehyde. (S)-3-Hydroxyisobutyrate + NAD+ <=> (S)-Methylmalonate semialdehyde + NADH + H+ (R05066, EC 1.1.1.31). Catalysed by 3-hydroxyisobutyrate/3-hydroxypropionate dehydrogenase: 118075136.
- (S)-Methylmalonate semialdehyde => Methylmalonate. (S)-Methylmalonate semialdehyde + NAD+ + H2O <=> Methylmalonate + NADH + H+ (R03869, EC 1.2.1.3). Catalysed by aldehyde dehydrogenase (NAD+): Aldh (118069700), 118070821, 118070822; aldehyde dehydrogenase family 7 member A1: Aldh7A1 (118070785).
- Methylmalonate => (R)-Methylmalonyl-CoA. Methylmalonate + CoA + ATP <=> (R)-Methylmalonyl-CoA + AMP + Diphosphate (R03383, EC 6.2.1.-). Catalysed by malonyl-CoA/methylmalonyl-CoA synthetase: Acsf3 (118072084).
- 3-Methylcrotonyl-CoA <=> 3-Hydroxyisovaleryl-CoA. 3-Hydroxyisovaleryl-CoA <=> 3-Methylcrotonyl-CoA + H2O (R04137, EC 4.2.1.17). Catalysed by enoyl-CoA hydratase: Echs1; enoyl-CoA hydratase / long-chain 3-hydroxyacyl-CoA dehydrogenase: Mtpalpha.
- Acetoacetate <=> Acetoacetyl-CoA. Succinyl-CoA + Acetoacetate <=> Succinate + Acetoacetyl-CoA (R00410, EC 2.8.3.5). Catalysed by 3-oxoacid CoA-transferase: SCOT (118069505).
- L-Valine <=> 3-Methyl-2-oxobutanoic acid. L-Valine + 2-Oxoglutarate <=> 3-Methyl-2-oxobutanoic acid + L-Glutamate (R01214, EC 2.6.1.42). Catalysed by branched-chain amino acid aminotransferase: Bcat.
- (R)-3-Amino-2-methylpropanoate <=> 2-Methyl-3-oxopropanoate. (R)-3-Amino-2-methylpropanoate + Pyruvate <=> 2-Methyl-3-oxopropanoate + L-Alanine (R02050, EC 2.6.1.40). Catalysed by alanine-glyoxylate transaminase / (R)-3-amino-2-methylpropionate-pyruvate transaminase: 118066921.
- 2-Methyl-3-oxopropanoate => Propanoyl-CoA. 2-Methyl-3-oxopropanoate + CoA + NAD+ <=> Propanoyl-CoA + CO2 + NADH + H+ (R00922, EC 1.2.1.27). Catalysed by malonate-semialdehyde dehydrogenase (acetylating) / methylmalonate-semialdehyde dehydrogenase: 118074550.
- L-Isoleucine <=> (S)-3-Methyl-2-oxopentanoic acid. L-Isoleucine + 2-Oxoglutarate <=> (S)-3-Methyl-2-oxopentanoic acid + L-Glutamate (R02199, EC 2.6.1.42). Catalysed by branched-chain amino acid aminotransferase: Bcat.
- L-3-Aminoisobutanoate <=> (S)-Methylmalonate semialdehyde. L-3-Aminoisobutanoate + 2-Oxoglutarate <=> (S)-Methylmalonate semialdehyde + L-Glutamate (R04188, EC 2.6.1.22). Catalysed by 4-aminobutyrate aminotransferase / (S)-3-amino-2-methylpropionate transaminase: Gabat (118066228).

This pathway is Valine, leucine and isoleucine degradation - Chelonus insularis.
KEGG pathway cins00280
Class: Metabolism > Amino acid metabolism

[Modules complete in this genome]
- Leucine degradation, leucine => acetoacetate + acetyl-CoA (M00036)
